NADH dehydrogenase in Desulfofarcimen acetoxidans DSM 771

Genome GCF_000024205.1 (Clostridia); 14 of 15 orthologous groups present.

- NuoB, NADH:ubiquinone oxidoreductase 20 kD subunit (chain B) or related Fe-S oxidoreductase (COG0377; EC 7.1.1.2): DTOX_RS05810 (WP_015756805.1, 175 aa)
  a ubiquinone + NADH + 5 H(+)(in) = a ubiquinol + NAD(+) + 4 H(+)(out)
- NuoD, NADH:ubiquinone oxidoreductase 49 kD subunit (chain D) (COG0649; EC 7.1.1.2): DTOX_RS05820 (WP_015756807.1, 367 aa)
  a ubiquinone + NADH + 5 H(+)(in) = a ubiquinol + NAD(+) + 4 H(+)(out)
- NuoK, NADH:ubiquinone oxidoreductase subunit 11 or 4L (chain K) (COG0713; EC 7.1.1.2): DTOX_RS05840 (WP_015756811.1, 106 aa)
  a ubiquinone + NADH + 5 H(+)(in) = a ubiquinol + NAD(+) + 4 H(+)(out)
- NuoA, NADH:ubiquinone oxidoreductase subunit 3 (chain A) (COG0838; EC 7.1.1.2): DTOX_RS05805 (WP_015756804.1, 118 aa)
  a ubiquinone + NADH + 5 H(+)(in) = a ubiquinol + NAD(+) + 4 H(+)(out)
- NuoJ, NADH:ubiquinone oxidoreductase subunit 6 (chain J) (COG0839; EC 7.1.1.2): DTOX_RS05835 (WP_015756810.1, 169 aa)
  a ubiquinone + NADH + 5 H(+)(in) = a ubiquinol + NAD(+) + 4 H(+)(out)
- NuoC, NADH:ubiquinone oxidoreductase 27 kD subunit (chain C) (COG0852; EC 7.1.1.2): DTOX_RS05815 (WP_015756806.1, 174 aa)
  a ubiquinone + NADH + 5 H(+)(in) = a ubiquinol + NAD(+) + 4 H(+)(out)
- NuoH, NADH:ubiquinone oxidoreductase subunit 1 (chain H) (COG1005; EC 7.1.1.2): DTOX_RS05825 (WP_015756808.1, 349 aa)
  a ubiquinone + NADH + 5 H(+)(in) = a ubiquinol + NAD(+) + 4 H(+)(out)
- NuoN, NADH:ubiquinone oxidoreductase subunit 2 (chain N) (COG1007; EC 7.1.1.2): DTOX_RS05855 (WP_015756814.1, 476 aa)
  a ubiquinone + NADH + 5 H(+)(in) = a ubiquinol + NAD(+) + 4 H(+)(out)
- NuoM, NADH:ubiquinone oxidoreductase subunit 4 (chain M) (COG1008; EC 7.1.1.2): DTOX_RS05850 (WP_015756813.1, 505 aa)
  a ubiquinone + NADH + 5 H(+)(in) = a ubiquinol + NAD(+) + 4 H(+)(out)
- NuoL, Membrane H+-translocase/NADH:ubiquinone oxidoreductase subunit 5 (chain L)/Multisubunit Na+/H+ antiporter, MnhA subunit (COG1009; EC 7.1.1.2): DTOX_RS05845 (WP_015756812.1, 642 aa)
  a ubiquinone + NADH + 5 H(+)(in) = a ubiquinol + NAD(+) + 4 H(+)(out)
- NuoG, NADH dehydrogenase/NADH:ubiquinone oxidoreductase 75 kD subunit (chain G) (COG1034; EC 7.1.1.2): DTOX_RS16980 (WP_015758913.1, 312 aa)
  a ubiquinone + NADH + 5 H(+)(in) = a ubiquinol + NAD(+) + 4 H(+)(out)
- NuoI, Formate hydrogenlyase subunit 6/NADH:ubiquinone oxidoreductase 23 kD subunit (chain I) (COG1143; EC 7.1.1.2): DTOX_RS00450 (WP_012813503.1, 1207 aa), DTOX_RS03000 (WP_042315330.1, 381 aa), DTOX_RS03870 (WP_015756423.1, 236 aa), DTOX_RS05830 (WP_015756809.1, 160 aa), DTOX_RS07905 (WP_015757187.1, 272 aa), DTOX_RS15565 (WP_015758642.1, 55 aa), DTOX_RS18590 (WP_015759216.1, 677 aa)
  a ubiquinone + NADH + 5 H(+)(in) = a ubiquinol + NAD(+) + 4 H(+)(out)
- NuoF, NADH:ubiquinone oxidoreductase, NADH-binding 51 kD subunit (chain F) (COG1894; EC 7.1.1.2): DTOX_RS00875 (WP_012813580.1, 597 aa), DTOX_RS16985 (WP_015758914.1, 619 aa), DTOX_RS18590 (WP_015759216.1, 677 aa)
  a ubiquinone + NADH + 5 H(+)(in) = a ubiquinol + NAD(+) + 4 H(+)(out)
- NuoE, NADH:ubiquinone oxidoreductase 24 kD subunit (chain E) (COG1905; EC 7.1.1.2): DTOX_RS00890 (WP_012813583.1, 165 aa), DTOX_RS16990 (WP_015758915.1, 163 aa), DTOX_RS17000 (WP_242652462.1, 86 aa), DTOX_RS18595 (WP_015759217.1, 222 aa)
  a ubiquinone + NADH + 5 H(+)(in) = a ubiquinol + NAD(+) + 4 H(+)(out)
Not found in this genome: NDUFA12 (COG3761)
